# Purine metabolism - Cellulomonas xiejunii
KEGG pathway cxie00230
Organism: Cellulomonas xiejunii (Prokaryotes > Bacteria > Actinomycetota > Cellulomonas)
Projected from a reference pathway through KEGG orthologs, so not all of it need apply to this organism.
Class: Metabolism > Nucleotide metabolism

De novo purine biosynthesis, PRPP + glutamine => IMP (module M00048, complete in this genome)
(1) 5-Phospho-alpha-D-ribose 1-diphosphate + L-Glutamine => 5-Phosphoribosylamine. 5-Phosphoribosylamine + Diphosphate + L-Glutamate <=> L-Glutamine + 5-Phospho-alpha-D-ribose 1-diphosphate + H2O (R01072, EC 2.4.2.14). Catalysed by amidophosphoribosyltransferase: purF (NP048_14800).
(2) 5-Phosphoribosylamine => 5'-Phosphoribosylglycinamide. ATP + 5-Phosphoribosylamine + Glycine <=> ADP + Orthophosphate + 5'-Phosphoribosylglycinamide (R04144, EC 6.3.4.13). Catalysed by phosphoribosylamine---glycine ligase: purD (NP048_15165).
(3) 5'-Phosphoribosylglycinamide => 5'-Phosphoribosyl-N-formylglycinamide. 10-Formyltetrahydrofolate + 5'-Phosphoribosylglycinamide <=> Tetrahydrofolate + 5'-Phosphoribosyl-N-formylglycinamide (R04325, EC 2.1.2.2). Catalysed by phosphoribosylglycinamide formyltransferase 1: purN (NP048_12780).
(4) 5'-Phosphoribosyl-N-formylglycinamide => 2-(Formamido)-N1-(5'-phosphoribosyl)acetamidine. ATP + 5'-Phosphoribosyl-N-formylglycinamide + L-Glutamine + H2O <=> ADP + Orthophosphate + 2-(Formamido)-N1-(5'-phosphoribosyl)acetamidine + L-Glutamate (R04463, EC 6.3.5.3). Catalysed by phosphoribosylformylglycinamidine synthase subunit PurS: purS (NP048_15140); phosphoribosylformylglycinamidine synthase subunit PurQ / glutaminase: purQ (NP048_15135); phosphoribosylformylglycinamidine synthase subunit PurL: purL (NP048_14875).
(5) 2-(Formamido)-N1-(5'-phosphoribosyl)acetamidine => Aminoimidazole ribotide. ATP + 2-(Formamido)-N1-(5'-phosphoribosyl)acetamidine <=> ADP + Orthophosphate + Aminoimidazole ribotide (R04208, EC 6.3.3.1). Catalysed by phosphoribosylformylglycinamidine cyclo-ligase: purM (NP048_14795).
(6) Aminoimidazole ribotide => 5-Carboxyamino-1-(5-phospho-D-ribosyl)imidazole. ATP + Aminoimidazole ribotide + HCO3- <=> ADP + Orthophosphate + 5-Carboxyamino-1-(5-phospho-D-ribosyl)imidazole (R07404, EC 6.3.4.18). Catalysed by 5-(carboxyamino)imidazole ribonucleotide synthase: NP048_12070.
(7) 5-Carboxyamino-1-(5-phospho-D-ribosyl)imidazole <=> 1-(5-Phospho-D-ribosyl)-5-amino-4-imidazolecarboxylate (R07405, EC 5.4.99.18). Catalysed by 5-(carboxyamino)imidazole ribonucleotide mutase: purE (NP048_12065).
(8) 1-(5-Phospho-D-ribosyl)-5-amino-4-imidazolecarboxylate <=> 1-(5'-Phosphoribosyl)-5-amino-4-(N-succinocarboxamide)-imidazole. ATP + 1-(5-Phospho-D-ribosyl)-5-amino-4-imidazolecarboxylate + L-Aspartate <=> ADP + Orthophosphate + 1-(5'-Phosphoribosyl)-5-amino-4-(N-succinocarboxamide)-imidazole (R04591, EC 6.3.2.6). Catalysed by phosphoribosylaminoimidazole-succinocarboxamide synthase: NP048_15155.
(9) 1-(5'-Phosphoribosyl)-5-amino-4-(N-succinocarboxamide)-imidazole <=> 1-(5'-Phosphoribosyl)-5-amino-4-imidazolecarboxamide. 1-(5'-Phosphoribosyl)-5-amino-4-(N-succinocarboxamide)-imidazole <=> Fumarate + 1-(5'-Phosphoribosyl)-5-amino-4-imidazolecarboxamide (R04559, EC 4.3.2.2). Catalysed by adenylosuccinate lyase: purB (NP048_17795).
(10) 1-(5'-Phosphoribosyl)-5-amino-4-imidazolecarboxamide => 1-(5'-Phosphoribosyl)-5-formamido-4-imidazolecarboxamide. 10-Formyltetrahydrofolate + 1-(5'-Phosphoribosyl)-5-amino-4-imidazolecarboxamide <=> Tetrahydrofolate + 1-(5'-Phosphoribosyl)-5-formamido-4-imidazolecarboxamide (R04560, EC 2.1.2.3). Catalysed by phosphoribosylaminoimidazolecarboxamide formyltransferase / IMP cyclohydrolase: purH (NP048_12775).
(11) 1-(5'-Phosphoribosyl)-5-formamido-4-imidazolecarboxamide <=> IMP. IMP + H2O <=> 1-(5'-Phosphoribosyl)-5-formamido-4-imidazolecarboxamide (R01127, EC 3.5.4.10). Catalysed by phosphoribosylaminoimidazolecarboxamide formyltransferase / IMP cyclohydrolase: purH.

Guanine ribonucleotide biosynthesis, IMP => GDP,GTP (module M00050, complete in this genome)
(1) IMP => Xanthosine 5'-phosphate. IMP + NAD+ + H2O <=> Xanthosine 5'-phosphate + NADH + H+ (R01130, EC 1.1.1.205). Catalysed by IMP dehydrogenase: NP048_13075, guaB (NP048_13080).
(2) Xanthosine 5'-phosphate => GMP. ATP + Xanthosine 5'-phosphate + Ammonia <=> AMP + Diphosphate + GMP (R01230, EC 6.3.5.2). Catalysed by GMP synthase (glutamine-hydrolysing): guaA (NP048_12880), NP048_13210. Alternatively: ATP + Xanthosine 5'-phosphate + L-Glutamine + H2O <=> AMP + Diphosphate + GMP + L-Glutamate (R01231, EC 6.3.5.2). Catalysed by GMP synthase (glutamine-hydrolysing): guaA, NP048_13210.
(3) GMP <=> GDP. ATP + GMP <=> ADP + GDP (R00332, EC 2.7.4.8). Catalysed by guanylate kinase: gmk (NP048_09370).
(4) GDP <=> GTP. ATP + GDP <=> ADP + GTP (R00330, EC 2.7.4.6). Catalysed by nucleoside-diphosphate kinase: ndk (NP048_07225).

Adenine ribonucleotide biosynthesis, IMP => ADP,ATP (module M00049, complete in this genome)
(1) IMP => N6-(1,2-Dicarboxyethyl)-AMP. GTP + IMP + L-Aspartate <=> GDP + Orthophosphate + N6-(1,2-Dicarboxyethyl)-AMP (R01135, EC 6.3.4.4). Catalysed by adenylosuccinate synthase: NP048_15170.
(2) N6-(1,2-Dicarboxyethyl)-AMP => AMP. N6-(1,2-Dicarboxyethyl)-AMP <=> Fumarate + AMP (R01083, EC 4.3.2.2). Catalysed by adenylosuccinate lyase: purB.
(3) AMP <=> ADP. ATP + AMP <=> 2 ADP (R00127, EC 2.7.4.3). Catalysed by adenylate kinase: NP048_13300.
(4) ADP <=> ATP. ATP + NDP <=> ADP + Nucleoside triphosphate (R00331, EC 2.7.4.6). Catalysed by nucleoside-diphosphate kinase: ndk.

Deoxyribonucleotide biosynthesis, ADP/GDP/CDP/UDP => dATP/dGTP/dCTP/dUTP (module M00053, complete in this genome)
(1) ADP => dADP. dADP + Thioredoxin disulfide + H2O <=> Thioredoxin + ADP (R02017, EC 1.17.4.1). Catalysed by ribonucleoside-diphosphate reductase alpha chain: nrdE (NP048_02460); ribonucleoside-diphosphate reductase beta chain: nrdF (NP048_02465).
(2) dADP <=> dATP. ATP + dADP <=> ADP + dATP (R01137, EC 2.7.4.6). Catalysed by nucleoside-diphosphate kinase: ndk.
(3) New starting compound: GDP => dGDP. dGDP + Thioredoxin disulfide + H2O <=> GDP + Thioredoxin (R02019, EC 1.17.4.1). Catalysed by ribonucleoside-diphosphate reductase alpha chain: nrdE; ribonucleoside-diphosphate reductase beta chain: nrdF.
(4) dGDP <=> dGTP. ATP + dGDP <=> ADP + dGTP (R01857, EC 2.7.4.6). Catalysed by nucleoside-diphosphate kinase: ndk.
(5) New starting compound: CDP => dCDP. dCDP + Thioredoxin disulfide + H2O <=> Thioredoxin + CDP (R02024, EC 1.17.4.1). Catalysed by ribonucleoside-diphosphate reductase alpha chain: nrdE; ribonucleoside-diphosphate reductase beta chain: nrdF.
(6) dCDP => dCTP. ATP + dCDP <=> ADP + dCTP (R02326, EC 2.7.4.6). Catalysed by nucleoside-diphosphate kinase: ndk.
(7) New starting compound: UDP => dUDP. dUDP + Thioredoxin disulfide + H2O <=> Thioredoxin + UDP (R02018, EC 1.17.4.1). Catalysed by ribonucleoside-diphosphate reductase alpha chain: nrdE; ribonucleoside-diphosphate reductase beta chain: nrdF.
(8) dUDP => dUTP. ATP + dUDP <=> ADP + dUTP (R02331, EC 2.7.4.6). Catalysed by nucleoside-diphosphate kinase: ndk.

Purine degradation, xanthine => urea (module M00546, partly present)
(1) Xanthine => Urate. Reaction R02103 or R02107. No gene is listed for this step.
(2) Urate => 5-Hydroxyisourate. Urate + Oxygen + H2O <=> 5-Hydroxyisourate + Hydrogen peroxide (R02106, EC 1.7.3.3). Catalysed by urate oxidase: pucL (NP048_14080).
(3) 5-Hydroxyisourate => 5-Hydroxy-2-oxo-4-ureido-2,5-dihydro-1H-imidazole-5-carboxylate. 5-Hydroxyisourate + H2O <=> 5-Hydroxy-2-oxo-4-ureido-2,5-dihydro-1H-imidazole-5-carboxylate (R06601, EC 3.5.2.17). Catalysed by 5-hydroxyisourate hydrolase: uraH (NP048_14075).
(4) 5-Hydroxy-2-oxo-4-ureido-2,5-dihydro-1H-imidazole-5-carboxylate => (S)-Allantoin. 5-Hydroxy-2-oxo-4-ureido-2,5-dihydro-1H-imidazole-5-carboxylate <=> (S)-Allantoin + CO2 (R06604, EC 4.1.1.97). Catalysed by 2-oxo-4-hydroxy-4-carboxy-5-ureidoimidazoline decarboxylase: uraD (NP048_14070).
(5) (S)-Allantoin <=> Allantoate. (S)-Allantoin + H2O <=> Allantoate (R02425, EC 3.5.2.5). Catalysed by allantoinase: allB (NP048_14085).
(6) Allantoate <=> Urea. Reaction R02422. No gene is listed for this step.

Adenine ribonucleotide degradation, AMP => Urate (module M00958, partly present)
(1) AMP => IMP. Reaction R00181. No gene is listed for this step.
(2) IMP => Inosine. IMP + H2O <=> Inosine + Orthophosphate (R01126, EC 3.1.3.5). Catalysed by 5'-nucleotidase: NP048_15300.
(3) From the substrate of step 1: AMP => Adenosine. AMP + H2O <=> Adenosine + Orthophosphate (R00183, EC 3.1.3.5). Catalysed by 5'-nucleotidase: NP048_15300.
(4) Adenosine => Inosine. Adenosine + H2O <=> Inosine + Ammonia (R01560, EC 3.5.4.4). Catalysed by adenosine deaminase: NP048_05240, NP048_13585; purine-nucleoside/S-methyl-5'-thioadenosine phosphorylase / adenosine deaminase: pgeF (NP048_07945).
(5) Inosine <=> Hypoxanthine. Inosine + Orthophosphate <=> Hypoxanthine + alpha-D-Ribose 1-phosphate (R01863, EC 2.4.2.1). Catalysed by purine-nucleoside phosphorylase: NP048_05260; purine-nucleoside/S-methyl-5'-thioadenosine phosphorylase / adenosine deaminase: pgeF.
(6) Hypoxanthine => Xanthine. Reaction R01768 or R01769. No gene is listed for this step.
(7) Xanthine => Urate. Reaction R02103 or R02107. No gene is listed for this step.

Guanine ribonucleotide degradation, GMP => Urate (module M00959, partly present)
(1) GMP => Guanosine. GMP + H2O <=> Guanosine + Orthophosphate (R01227, EC 3.1.3.5). Catalysed by 5'-nucleotidase: NP048_15300.
(2) Guanosine <=> Guanine. Guanosine + Orthophosphate <=> Guanine + alpha-D-Ribose 1-phosphate (R02147, EC 2.4.2.1). Catalysed by purine-nucleoside phosphorylase: NP048_05260; purine-nucleoside/S-methyl-5'-thioadenosine phosphorylase / adenosine deaminase: pgeF.
(3) Guanine => Xanthine. Reaction R01676. No gene is listed for this step.
(4) Xanthine => Urate. Reaction R02103 or R02107. No gene is listed for this step.

Further reactions
D-Ribose 5-phosphate => 5-Phospho-alpha-D-ribose 1-diphosphate. ATP + D-Ribose 5-phosphate <=> AMP + 5-Phospho-alpha-D-ribose 1-diphosphate (R01049, EC 2.7.6.1). Catalysed by ribose-phosphate pyrophosphokinase: NP048_04535.
1-(5'-Phosphoribosyl)-5-amino-4-imidazolecarboxamide <=> 5-Amino-4-imidazolecarboxyamide. 1-(5'-Phosphoribosyl)-5-amino-4-imidazolecarboxamide + Diphosphate <=> 5-Amino-4-imidazolecarboxyamide + 5-Phospho-alpha-D-ribose 1-diphosphate (R04378, EC 2.4.2.7). Catalysed by adenine phosphoribosyltransferase: NP048_09120.
Hypoxanthine => IMP. IMP + Diphosphate <=> Hypoxanthine + 5-Phospho-alpha-D-ribose 1-diphosphate (R01132, EC 2.4.2.8). Catalysed by hypoxanthine phosphoribosyltransferase: hpt (NP048_03400).
Adenine <=> Deoxyadenosine. Deoxyadenosine + Orthophosphate <=> Adenine + 2-Deoxy-D-ribose 1-phosphate (R02557, EC 2.4.2.1). Catalysed by purine-nucleoside phosphorylase: NP048_05260.
dAMP <=> dADP. ATP + dAMP <=> ADP + dADP (R01547, EC 2.7.4.3). Catalysed by adenylate kinase: NP048_13300.
dAMP <=> Deoxyadenosine. dAMP + H2O <=> Deoxyadenosine + Orthophosphate (R02088, EC 3.1.3.5). Catalysed by 5'-nucleotidase: NP048_15300.
Deoxyadenosine => Deoxyinosine. Deoxyadenosine + H2O <=> Deoxyinosine + Ammonia (R02556, EC 3.5.4.4). Catalysed by adenosine deaminase: NP048_05240, NP048_13585.
Deoxyinosine <=> Hypoxanthine. Deoxyinosine + Orthophosphate <=> Hypoxanthine + 2-Deoxy-D-ribose 1-phosphate (R02748, EC 2.4.2.1). Catalysed by purine-nucleoside phosphorylase: NP048_05260.
AMP <=> Adenine. AMP + Diphosphate <=> Adenine + 5-Phospho-alpha-D-ribose 1-diphosphate (R00190, EC 2.4.2.7). Catalysed by adenine phosphoribosyltransferase: NP048_09120.
Adenosine <=> Adenine. Adenosine + Orthophosphate <=> Adenine + alpha-D-Ribose 1-phosphate (R01561, EC 2.4.2.1). Catalysed by purine-nucleoside phosphorylase: NP048_05260; purine-nucleoside/S-methyl-5'-thioadenosine phosphorylase / adenosine deaminase: pgeF.
Xanthine => Xanthosine 5'-phosphate. Xanthosine 5'-phosphate + Diphosphate <=> Xanthine + 5-Phospho-alpha-D-ribose 1-diphosphate (R02142, EC 2.4.2.8). Catalysed by hypoxanthine phosphoribosyltransferase: hpt.
Xanthosine 5'-phosphate => Xanthosine. Xanthosine 5'-phosphate + H2O <=> Xanthosine + Orthophosphate (R02719, EC 3.1.3.5). Catalysed by 5'-nucleotidase: NP048_15300.
Xanthosine <=> Xanthine. Xanthosine + Orthophosphate <=> Xanthine + alpha-D-Ribose 1-phosphate (R02297, EC 2.4.2.1). Catalysed by purine-nucleoside phosphorylase: NP048_05260.
(S)-Allantoin <=> (R)(-)-Allantoin (R03925, EC 5.1.99.3). Catalysed by allantoin racemase: NP048_08975, NP048_15945.
Allantoate => (S)-Ureidoglycine. Allantoate + H2O <=> (S)-Ureidoglycine + Ammonia + CO2 (R02423, EC 3.5.3.9). Catalysed by allantoate deiminase: NP048_14095.
Urea => HCO3- + Ammonia. Urea + 2 H2O <=> HCO3- + 2 Ammonia (R13420, EC 3.5.1.5). Catalysed by urease subunit alpha: NP048_03735, ureC (NP048_08700); urease subunit beta: ureB (NP048_03740), NP048_08695; urease subunit gamma: NP048_03745, NP048_08685.
(S)-Ureidoglycine => Glycine + Oxalureate. (S)-Ureidoglycine + Glyoxylate <=> Glycine + Oxalureate (R10908, EC 2.6.1.112). Catalysed by (S)-ureidoglycine---glyoxylate transaminase: NP048_14090.
ADP => P1,P4-Bis(5'-adenosyl)tetraphosphate. ADP + ATP <=> Orthophosphate + P1,P4-Bis(5'-adenosyl)tetraphosphate (R00126, EC 2.7.7.53). Catalysed by ATP adenylyltransferase: NP048_09045.
ATP => 3',5'-Cyclic AMP. ATP <=> 3',5'-Cyclic AMP + Diphosphate (R00089, EC 4.6.1.1). Catalysed by adenylate cyclase: NP048_05315.
ATP => dATP. ATP + Formate <=> dATP + CO2 + H2O (R11634, EC 1.1.98.6). Catalysed by ribonucleoside-triphosphate reductase (formate): NP048_14005.
GMP => IMP. IMP + Ammonia + NADP+ <=> GMP + NADPH + H+ (R01134, EC 1.7.1.7). Catalysed by GMP reductase: NP048_08555.
Guanine => GMP. GMP + Diphosphate <=> Guanine + 5-Phospho-alpha-D-ribose 1-diphosphate (R01229, EC 2.4.2.8). Catalysed by hypoxanthine phosphoribosyltransferase: hpt.
dGTP => dGMP. dGTP + H2O <=> dGMP + Diphosphate (R01855, EC 3.6.1.-). Catalysed by XTP/dITP diphosphohydrolase: rdgB (NP048_06610).
dGMP <=> Deoxyguanosine. dGMP + H2O <=> Deoxyguanosine + Orthophosphate (R01968, EC 3.1.3.5). Catalysed by 5'-nucleotidase: NP048_15300.
dGMP <=> dGDP. ATP + dGMP <=> ADP + dGDP (R02090, EC 2.7.4.8). Catalysed by guanylate kinase: gmk.
N6-Succino-2-amino-2'-deoxyadenylate => dZMP. N6-Succino-2-amino-2'-deoxyadenylate <=> dZMP + Fumarate (R12851, EC 4.3.2.2). Catalysed by adenylosuccinate lyase: purB.
dZMP => dZDP. dZMP + ATP <=> dZDP + ADP (R12852, EC 2.7.4.8). Catalysed by guanylate kinase: gmk.
dZDP => dZTP. dZDP + ATP <=> dZTP + ADP (R12853, EC 2.7.4.6). Catalysed by nucleoside-diphosphate kinase: ndk.
Deoxyguanosine <=> Guanine. Deoxyguanosine + Orthophosphate <=> Guanine + 2-Deoxy-D-ribose 1-phosphate (R01969, EC 2.4.2.1). Catalysed by purine-nucleoside phosphorylase: NP048_05260.
dGTP => Deoxyguanosine. dGTP + H2O <=> Deoxyguanosine + Triphosphate (R01856, EC 3.1.5.1). Catalysed by dGTPase: NP048_11030.
GTP => Guanosine 3'-diphosphate 5'-triphosphate. ATP + GTP <=> AMP + Guanosine 3'-diphosphate 5'-triphosphate (R00429, EC 2.7.6.5). Catalysed by GTP pyrophosphokinase: NP048_06065.
Guanosine 3'-diphosphate 5'-triphosphate <=> Guanosine 3',5'-bis(diphosphate). Guanosine 3'-diphosphate 5'-triphosphate + H2O <=> Guanosine 3',5'-bis(diphosphate) + Orthophosphate (R03409, EC 3.6.1.11, 3.6.1.40). Catalysed by exopolyphosphatase / guanosine-5'-triphosphate,3'-diphosphate pyrophosphatase: NP048_04705.
GTP => 3',5'-Cyclic GMP. GTP <=> 3',5'-Cyclic GMP + Diphosphate (R00434, EC 4.6.1.1). Catalysed by adenylate cyclase: NP048_05315.
GTP => dGTP. GTP + Formate <=> dGTP + CO2 + H2O (R11633, EC 1.1.98.6). Catalysed by ribonucleoside-triphosphate reductase (formate): NP048_14005.
IDP <=> ITP. ATP + IDP <=> ADP + ITP (R00722, EC 2.7.4.6). Catalysed by nucleoside-diphosphate kinase: ndk.
ITP => IMP. ITP + H2O <=> IMP + Diphosphate (R00720, EC 3.6.1.66). Catalysed by XTP/dITP diphosphohydrolase: rdgB.
alpha-D-Ribose 1-phosphate <=> D-Ribose 5-phosphate (R01057, EC 5.4.2.2). Catalysed by phosphoglucomutase: pgm (NP048_16685).
XTP => Xanthosine 5'-phosphate. XTP + H2O <=> Xanthosine 5'-phosphate + Diphosphate (R02720, EC 3.6.1.66). Catalysed by XTP/dITP diphosphohydrolase: rdgB.
dIDP <=> dITP. ATP + dIDP <=> ADP + dITP (R03530, EC 2.7.4.6). Catalysed by nucleoside-diphosphate kinase: ndk.
dITP => 2'-Deoxyinosine 5'-phosphate. dITP + H2O <=> 2'-Deoxyinosine 5'-phosphate + Diphosphate (R03531, EC 3.6.1.66). Catalysed by XTP/dITP diphosphohydrolase: rdgB.
Sulfate => Adenylyl sulfate. ATP + Sulfate <=> Diphosphate + Adenylyl sulfate (R00529, EC 2.7.7.4). Catalysed by sulfate adenylyltransferase subunit 1: NP048_08645; sulfate adenylyltransferase subunit 2: cysD (NP048_08650).
Adenylyl sulfate => P1,P4-Bis(5'-adenosyl)tetraphosphate. Adenylyl sulfate + ATP <=> Sulfate + P1,P4-Bis(5'-adenosyl)tetraphosphate (R01618, EC 2.7.7.53). Catalysed by ATP adenylyltransferase: NP048_09045.

Modules complete in this genome
De novo purine biosynthesis, PRPP + glutamine => IMP (M00048)
Adenine ribonucleotide biosynthesis, IMP => ADP,ATP (M00049)
Guanine ribonucleotide biosynthesis, IMP => GDP,GTP (M00050)
Deoxyribonucleotide biosynthesis, ADP/GDP/CDP/UDP => dATP/dGTP/dCTP/dUTP (M00053)
PRPP biosynthesis, ribose-5P => PRPP (M00005)
